A KEGG organism pathway
Organism: Legionella fallonii (Prokaryotes > Bacteria > other Gammaproteobacteria > Legionella)
The steps and any description are KEGG's general ones. This genome's genes are matched to them by orthology.

## Reaction sequence 1
(1) L-Aspartate => 4-Phospho-L-aspartate. ATP + L-Aspartate <=> ADP + 4-Phospho-L-aspartate (R00480, EC 2.7.2.4). Catalysed by bifunctional aspartokinase / homoserine dehydrogenase 1: AKHSDH (LFA_1581); bifunctional diaminopimelate decarboxylase / aspartate kinase: LFA_1953.
(2) 4-Phospho-L-aspartate => L-Aspartate 4-semialdehyde. L-Aspartate 4-semialdehyde + Orthophosphate + NADP+ <=> 4-Phospho-L-aspartate + NADPH + H+ (R02291, EC 1.2.1.11). Catalysed by aspartate-semialdehyde dehydrogenase: asd (LFA_2308).
(3) L-Aspartate 4-semialdehyde => (2S,4S)-4-Hydroxy-2,3,4,5-tetrahydrodipicolinate. L-Aspartate 4-semialdehyde + Pyruvate <=> (2S,4S)-4-Hydroxy-2,3,4,5-tetrahydrodipicolinate + H2O (R10147, EC 4.3.3.7). Catalysed by 4-hydroxy-tetrahydrodipicolinate synthase: dapA (LFA_2323).
(4) (2S,4S)-4-Hydroxy-2,3,4,5-tetrahydrodipicolinate => 2,3,4,5-Tetrahydrodipicolinate. 2,3,4,5-Tetrahydrodipicolinate + NAD+ + H2O <=> (2S,4S)-4-Hydroxy-2,3,4,5-tetrahydrodipicolinate + NADH + H+ (R04198, EC 1.17.1.8). Catalysed by 4-hydroxy-tetrahydrodipicolinate reductase: dapB (LFA_0189). Alternatively: 2,3,4,5-Tetrahydrodipicolinate + NADP+ + H2O <=> (2S,4S)-4-Hydroxy-2,3,4,5-tetrahydrodipicolinate + NADPH + H+ (R04199, EC 1.17.1.8). Catalysed by 4-hydroxy-tetrahydrodipicolinate reductase: dapB.
(5) 2,3,4,5-Tetrahydrodipicolinate => N-Succinyl-2-L-amino-6-oxoheptanedioate. Succinyl-CoA + 2,3,4,5-Tetrahydrodipicolinate + H2O <=> CoA + N-Succinyl-2-L-amino-6-oxoheptanedioate (R04365, EC 2.3.1.117). Catalysed by 2,3,4,5-tetrahydropyridine-2,6-dicarboxylate N-succinyltransferase: dapD (LFA_0958).
(6) N-Succinyl-2-L-amino-6-oxoheptanedioate <=> N-Succinyl-LL-2,6-diaminoheptanedioate. N-Succinyl-LL-2,6-diaminoheptanedioate + 2-Oxoglutarate <=> N-Succinyl-2-L-amino-6-oxoheptanedioate + L-Glutamate (R04475, EC 2.6.1.17). Catalysed by acetylornithine/N-succinyldiaminopimelate aminotransferase: argD (LFA_3742).
(7) N-Succinyl-LL-2,6-diaminoheptanedioate => LL-2,6-Diaminoheptanedioate. N-Succinyl-LL-2,6-diaminoheptanedioate + H2O <=> Succinate + LL-2,6-Diaminoheptanedioate (R02734, EC 3.5.1.18). Catalysed by succinyl-diaminopimelate desuccinylase: dapE (LFA_0957).
(8) LL-2,6-Diaminoheptanedioate <=> meso-2,6-Diaminoheptanedioate (R02735, EC 5.1.1.7). Catalysed by diaminopimelate epimerase: dapF (LFA_2771).
(9) meso-2,6-Diaminoheptanedioate => L-Lysine. meso-2,6-Diaminoheptanedioate <=> L-Lysine + CO2 (R00451, EC 4.1.1.20). Catalysed by bifunctional diaminopimelate decarboxylase / aspartate kinase: LFA_1953.

## Further reactions
- meso-2,6-Diaminoheptanedioate => UDP-N-acetylmuramoyl-L-alanyl-gamma-D-glutamyl-meso-2,6-diaminopimelate. ATP + UDP-N-acetylmuramoyl-L-alanyl-D-glutamate + meso-2,6-Diaminoheptanedioate <=> ADP + Orthophosphate + UDP-N-acetylmuramoyl-L-alanyl-gamma-D-glutamyl-meso-2,6-diaminopimelate (R02788, EC 6.3.2.13). Catalysed by UDP-N-acetylmuramoyl-L-alanyl-D-glutamate--2,6-diaminopimelate ligase: murE (LFA_0989).
- UDP-N-acetylmuramoyl-L-alanyl-gamma-D-glutamyl-meso-2,6-diaminopimelate => UDP-N-acetylmuramoyl-L-alanyl-D-glutamyl-6-carboxy-L-lysyl-D-alanyl-D-alanine. ATP + UDP-N-acetylmuramoyl-L-alanyl-gamma-D-glutamyl-meso-2,6-diaminopimelate + D-Alanyl-D-alanine <=> ADP + Orthophosphate + UDP-N-acetylmuramoyl-L-alanyl-D-glutamyl-6-carboxy-L-lysyl-D-alanyl-D-alanine (R04617, EC 6.3.2.10). Catalysed by UDP-N-acetylmuramoyl-tripeptide--D-alanyl-D-alanine ligase: murF (LFA_2552).
- L-Homoserine <=> L-Aspartate 4-semialdehyde. L-Homoserine + NAD+ <=> L-Aspartate 4-semialdehyde + NADH + H+ (R01773, EC 1.1.1.3). Catalysed by bifunctional aspartokinase / homoserine dehydrogenase 1: AKHSDH.
- L-Homoserine <=> L-Aspartate 4-semialdehyde. L-Homoserine + NADP+ <=> L-Aspartate 4-semialdehyde + NADPH + H+ (R01775, EC 1.1.1.3). Catalysed by bifunctional aspartokinase / homoserine dehydrogenase 1: AKHSDH.

This pathway is Lysine biosynthesis - Legionella fallonii.
KEGG pathway lfa00300
Class: Metabolism > Amino acid metabolism

## Modules complete in this genome
- Lysine biosynthesis, succinyl-DAP pathway, aspartate => lysine (M00016)
